Path2Models BMID000000140302: Inositol phosphate metabolism
Organism: Tremblaya princeps (strain PCIT)
1 reaction.
The model assigns no subsystems; reactions are grouped by the KEGG pathway of their KEGG reaction, so a group may be only a fragment of its pathway. Arrows are two-way because the pipeline did not curate directions.

reaction | equation | compartment | EC | gene rule | PMID
MNXR5115_i: D-glyceraldehyde-3-phosphate aldose-ketose-isomerase | glycerone phosphate <-> D-glyceraldehyde 3-phosphate | intracellular | 5.3.1.1 | - | -